Organism: Salinicoccus sediminis. Proteins placed by automatic annotation (unreviewed entries).

Member: glucose-1-phosphate adenylyltransferase (EC 2.7.7.27). Genes: glgC (WN59_08670, A0A0M2SHB4)
  alpha-D-glucose 1-phosphate + ATP + H(+) = ADP-alpha-D-glucose + diphosphate [RHEA:12120]
Member: starch synthase (EC 2.4.1.21). Genes: glgA (WN59_08660, A0A0M2SJ60)
  [(1->4)-alpha-D-glucosyl](n) + ADP-alpha-D-glucose = [(1->4)-alpha-D-glucosyl](n+1) + ADP + H(+) [RHEA:18189]
Other members. Genes: WN59_08675 (A0A0M2SG29)

Pathway: glycogen biosynthesis (glycan biosynthesis) in Salinicoccus sediminis.
